EMBL GEMs Lacinutrix venerupis DOK2 8: Murein Biosynthesis
Organism: Lacinutrix venerupis DOK2 8
9 reactions and 6 genes.
The model file names no subsystems; reactions are grouped by the subsystem or pathway that their identifiers have in BiGG, VMH, KEGG or MetaCyc, so a group may be only a fragment of its pathway.

1. Murein D,D-carboxypeptidase (murein5p3p) (periplasm), EC 3.4.16.4
   H2O + Two linked disacharide pentapeptide and tripeptide murein units (uncrosslinked, middle of chain) -> D-Alanine + Two linked disacharide tetrapeptide and tripeptide murein units (uncrosslinked, middle of chain)  (periplasm)

2. Murein polymerizing transglycosylase
   2 Undecaprenyl-diphospho-N-acetylmuramoyl-(N-acetylglucosamine)-L-ala-D-glu-meso-2,6-diaminopimeloyl-D-ala-D-ala [cytosol] -> 2 H+ [cytosol] + 2 Undecaprenyl diphosphate [cytosol] + Two linked disacharide pentapeptide murein units (uncrosslinked, middle of chain) [periplasm]
   Genes: WP_076731457.1 or WP_076731476.1 or WP_076731617.1 or WP_076731676.1 or WP_076734161.1

3. Murein crosslinking transpeptidase 1A:(A2pm->D-ala) (periplasm)
   Two linked disacharide pentapeptide murein units (uncrosslinked, middle of chain) -> D-Alanine + Two disacharide linked murein units, pentapeptide crosslinked tetrapeptide (A2pm->D-ala) (middle of chain)  (periplasm)
   Genes: WP_076731457.1 or WP_076734058.1

4. Murein D,D-carboxypeptidase (murein5px4p) (periplasm), EC 3.4.16.4
   H2O + Two disacharide linked murein units, pentapeptide crosslinked tetrapeptide (A2pm->D-ala) (middle of chain) -> D-Alanine + Two disacharide linked murein units, tetrapeptide corsslinked tetrapeptide (A2pm->D-ala) (middle of chain)  (periplasm)

5. Murein crosslinking transpeptidase 1B:(A2pm->A2pm) (periplasm)
   Two linked disacharide pentapeptide murein units (uncrosslinked, middle of chain) -> D-Alanyl-D-alanine + Two disacharide linked murein units, pentapeptide corsslinked tripeptide (A2pm->A2pm) (middle of chain)  (periplasm)
   Genes: WP_076731457.1 or WP_076734058.1

6. Murein L,D-carboxypeptidase (murein5px3p) (periplasm), EC 3.4.17.13
   H2O + Two disacharide linked murein units, pentapeptide corsslinked tripeptide (A2pm->A2pm) (middle of chain) -> D-Alanyl-D-alanine + Two disacharide linked murein units, tripeptide crosslinked tripeptide (A2pm->A2pm) (middle of chain)  (periplasm)

7. Murein polymerizing transglycosylase 2 (three linked units)
   Undecaprenyl-diphospho-N-acetylmuramoyl-(N-acetylglucosamine)-L-ala-D-glu-meso-2,6-diaminopimeloyl-D-ala-D-ala [cytosol] + Two linked disacharide pentapeptide murein units (uncrosslinked, middle of chain) [periplasm] -> H+ [cytosol] + Undecaprenyl diphosphate [cytosol] + Three linked disacharide pentapeptide murein units (uncrosslinked, middle of chain) [periplasm]
   Genes: WP_076731457.1 or WP_076731617.1 or WP_076731676.1

8. Murein crosslinking transpeptidase 1A:(A2pm->D-ala) (periplasm)
   Three linked disacharide pentapeptide murein units (uncrosslinked, middle of chain) -> 2 D-Alanine + Three disacharide linked murein units (pentapeptide crosslinked tetrapeptide (A2pm->D-ala) tetrapeptide corsslinked tetrapeptide (A2pm->D-ala)) (middle of chain)  (periplasm)
   Genes: WP_076731457.1 or WP_076734058.1

9. Murein D,D-carboxypeptidase (murein5px4px4p) (periplasm), EC 3.4.16.4
   H2O + Three disacharide linked murein units (pentapeptide crosslinked tetrapeptide (A2pm->D-ala) tetrapeptide corsslinked tetrapeptide (A2pm->D-ala)) (middle of chain) -> D-Alanine + Three disacharide linked murein units (tetrapeptide crosslinked tetrapeptide (A2pm->D-ala) & tetrapeptide corsslinked tetrapeptide (A2pm->D-ala)) (middle of chain)  (periplasm)

Genes: WP_076731457.1, WP_076734058.1, WP_076731476.1, WP_076731617.1, WP_076731676.1, WP_076734161.1